DTMP biosynthesis via salvage pathway in Shimwellia blattae DSM 4481 = NBRC 105725

Class: Pyrimidine metabolism. Proteins placed by automatic annotation (unreviewed entries).

Sub-pathway: dTMP from thymine
Step 1 of 2: thymidine phosphorylase (EC 2.4.2.4); pyrimidine-nucleoside phosphorylase (EC 2.4.2.2). Genes: deoA (EBL_c33660, I2BD25)
  thymidine + phosphate = 2-deoxy-alpha-D-ribose 1-phosphate + thymine [RHEA:16037]
